Organism: Solanum tuberosum
Source: MapMan bin assignment (Mercator4 v7, UniTato)

Genes assigned to this bin (1):
- Soltu.DM.01G032740

MapMan bin: 21 > 3 > 1 > 1 > 1 > 1
Identifier: 21.3.1.1.1.1
Parent bin: 21 > 3 > 1 > 1 > 1
